Organism: Acidilobus saccharovorans 345-15. Proteins placed by automatic annotation (unreviewed entries).

Member: ribonucleoside-diphosphate reductase (EC 1.17.4.1). Genes: ASAC_1252 (D9Q2W9)
  a 2'-deoxyribonucleoside 5'-diphosphate + [thioredoxin]-disulfide + H2O = a ribonucleoside 5'-diphosphate + [thioredoxin]-dithiol [RHEA:23252]

Pathway: DNA replication (genetic information processing) in Acidilobus saccharovorans 345-15.
